Organism: Cryobacterium tagatosivorans. Proteins placed by automatic annotation (unreviewed entries).

Sub-pathway: (S)-dihydroorotate from bicarbonate
Step 1 of 3: carbamoyl-phosphate synthase (glutamine-hydrolyzing) (EC 6.3.5.5); glutaminase (EC 3.5.1.2). Genes: carA (E3O23_02195, A0A4R8UH82)
  hydrogencarbonate + L-glutamine + 2 ATP + H2O = carbamoyl phosphate + L-glutamate + 2 ADP + phosphate + 2 H(+) [RHEA:18633]
  L-glutamine + H2O = L-glutamate + NH4(+) [RHEA:15889]
Step 1 of 3: carbamoyl-phosphate synthase (glutamine-hydrolyzing) (EC 6.3.5.5); carbamoyl-phosphate synthase (ammonia) (EC 6.3.4.16). Genes: carB (E3O23_02190, A0A4R8UIE6)
  hydrogencarbonate + L-glutamine + 2 ATP + H2O = carbamoyl phosphate + L-glutamate + 2 ADP + phosphate + 2 H(+) [RHEA:18633]
  hydrogencarbonate + NH4(+) + 2 ATP = carbamoyl phosphate + 2 ADP + phosphate + 2 H(+) [RHEA:18029]
Step 2 of 3: aspartate carbamoyltransferase (EC 2.1.3.2). Genes: pyrB (E3O23_02210, A0A4R8UH08)
  carbamoyl phosphate + L-aspartate = N-carbamoyl-L-aspartate + phosphate + H(+) [RHEA:20013]
Step 3 of 3: dihydroorotase (EC 3.5.2.3). Genes: pyrC (E3O23_02205, A0A4V3I6Y5)
  (S)-dihydroorotate + H2O = N-carbamoyl-L-aspartate + H(+) [RHEA:24296]

Sub-pathway: orotate from (S)-dihydroorotate (quinone route)
Step 1 of 1: dihydroorotate dehydrogenase (quinone) (EC 1.3.5.2). Genes: pyrD (E3O23_07390, A0A4R8UHJ4)
  (S)-dihydroorotate + a quinone = orotate + a quinol [RHEA:30187]

Sub-pathway: UMP from orotate
Step 1 of 2: orotate phosphoribosyltransferase (EC 2.4.2.10). Genes: pyrE (E3O23_00095, A0A4R8UI50)
  orotidine 5'-phosphate + diphosphate = orotate + 5-phospho-alpha-D-ribose 1-diphosphate [RHEA:10380]
Step 2 of 2: orotidine-5'-phosphate decarboxylase (EC 4.1.1.23). Genes: pyrF (E3O23_02185, A0A4R8UJD8)
  orotidine 5'-phosphate + H(+) = UMP + CO2 [RHEA:11596]

Pathway: UMP biosynthesis via de novo pathway (pyrimidine metabolism) in Cryobacterium tagatosivorans.
